Coenzyme metabolism > prenylquinone biosynthesis > plastoquinone biosynthesis
Chenopodium quinoa, MapMan bin assignment (MapMan store resource 546)

Identifier: 7.8.4
Parent bin: Coenzyme metabolism > prenylquinone biosynthesis
Child terms with annotated genes: Coenzyme metabolism > prenylquinone biosynthesis > plastoquinone biosynthesis > homogentisate solanesyltransferase (HST) (1); Coenzyme metabolism > prenylquinone biosynthesis > plastoquinone biosynthesis > MSBQ-methyltransferase (APG1) (2); Coenzyme metabolism > prenylquinone biosynthesis > plastoquinone biosynthesis > accessory protein activities (1)

Coenzyme metabolism > prenylquinone biosynthesis > plastoquinone biosynthesis > homogentisate solanesyltransferase (HST) (1):
- aur62032729-ra

Coenzyme metabolism > prenylquinone biosynthesis > plastoquinone biosynthesis > MSBQ-methyltransferase (APG1) (2):
- aur62011962-ra
- aur62032275-ra

Coenzyme metabolism > prenylquinone biosynthesis > plastoquinone biosynthesis > accessory protein activities (1):
aur62020616-ra
